MapMan bin: Chromatin organisation > post-translational histone modification > histone lysine methylation > class-I histone methyltransferase activities > PRC2 histone methylation complex > VRN/FIS/EMF core subcomplexes > component FIE
Species: Marchantia polymorpha
Database: MapMan bin assignment (PLAZA 5.0)
Identifier: 12.3.3.2.1.1.2
Parent bin: Chromatin organisation > post-translational histone modification > histone lysine methylation > class-I histone methyltransferase activities > PRC2 histone methylation complex > VRN/FIS/EMF core subcomplexes

Genes assigned to this bin (1):
- Mapoly0006s0078
